A KEGG organism pathway
Organism: Brucella ovis (Prokaryotes > Bacteria > Alphaproteobacteria > Brucella)
The steps and any description are KEGG's general ones. This genome's genes are matched to them by orthology.

Reactions:
- UDP-glucose => UDP-glucuronate. UDP-glucose + H2O + 2 NAD+ <=> UDP-glucuronate + 2 NADH + 2 H+ (R00286, EC 1.1.1.22). Catalysed by UDPglucose 6-dehydrogenase: ugd (BOV_A0476).
- D-Glucuronolactone <=> D-Glucarate. D-Glucuronolactone + NAD+ + 2 H2O <=> D-Glucarate + NADH + H+ (R02957, EC 1.2.1.3). Catalysed by aldehyde dehydrogenase (NAD+): BOV_A0956, BOV_A0631.
- 2,5-Dioxopentanoate <=> 2-Oxoglutarate. 2,5-Dioxopentanoate + NADP+ + H2O <=> 2-Oxoglutarate + NADPH + H+ (R00264, EC 1.2.1.3). Catalysed by aldehyde dehydrogenase (NAD+): BOV_A0956, BOV_A0631.

This pathway is Ascorbate and aldarate metabolism - Brucella ovis.
KEGG pathway bov00053
Class: Metabolism > Carbohydrate metabolism
